L-leucine biosynthesis in Aspergillus luchuensis

Class: Amino-acid biosynthesis. Proteins placed by automatic annotation (unreviewed entries).

Sub-pathway: L-leucine from 3-methyl-2-oxobutanoate
Step 2 of 4: 3-isopropylmalate dehydratase (EC 4.2.1.33). Genes: LEU1 (AKAW2_21345A, A0A146FLE3)
  (2R,3S)-3-isopropylmalate = (2S)-2-isopropylmalate [RHEA:32287]
Step 3 of 4: 3-isopropylmalate dehydrogenase (EC 1.1.1.85). Genes: LEU2B (AKAW2_30068S, A0A7R7WU87), LEU2 (AKAW2_10229S, A0A7R7ZSR4)
  (2R,3S)-3-isopropylmalate + NAD(+) = 4-methyl-2-oxopentanoate + CO2 + NADH [RHEA:32271]
